Tetrahydrofolate biosynthesis in Legionella septentrionalis

Class: Cofactor biosynthesis. Proteins placed by automatic annotation (unreviewed entries).

Sub-pathway: 2-amino-4-hydroxy-6-hydroxymethyl-7,8-dihydropteridine diphosphate from 7,8-dihydroneopterin triphosphate
Step 3 of 4: dihydroneopterin aldolase (EC 4.1.2.25). Genes: folB (EKM59_00615, A0A433JMH6)
  7,8-dihydroneopterin = 6-hydroxymethyl-7,8-dihydropterin + glycolaldehyde [RHEA:10540]

Sub-pathway: 7,8-dihydrofolate from 2-amino-4-hydroxy-6-hydroxymethyl-7,8-dihydropteridine diphosphate and 4-aminobenzoate
Step 2 of 2: tetrahydrofolate synthase (EC 6.3.2.17); dihydrofolate synthase (EC 6.3.2.12). Genes: EKM59_07225 (A0A433JIM8)
  (6S)-5,6,7,8-tetrahydrofolyl-(gamma-L-Glu)(n) + L-glutamate + ATP = (6S)-5,6,7,8-tetrahydrofolyl-(gamma-L-Glu)(n+1) + ADP + phosphate + H(+) [RHEA:10580]
  7,8-dihydropteroate + L-glutamate + ATP = 7,8-dihydrofolate + ADP + phosphate + H(+) [RHEA:23584]
  (6R)-5,10-methylenetetrahydrofolyl-(gamma-L-Glu)(n) + L-glutamate + ATP = (6R)-5,10-methylenetetrahydrofolyl-(gamma-L-Glu)(n+1) + ADP + phosphate + H(+) [RHEA:51912]
  10-formyltetrahydrofolyl-(gamma-L-Glu)(n) + L-glutamate + ATP = 10-formyltetrahydrofolyl-(gamma-L-Glu)(n+1) + ADP + phosphate + H(+) [RHEA:51904]

Sub-pathway: 5,6,7,8-tetrahydrofolate from 7,8-dihydrofolate
Step 1 of 1: dihydrofolate reductase (EC 1.5.1.3). Genes: EKM59_10255 (A0A3S0V4J6)
  (6S)-5,6,7,8-tetrahydrofolate + NADP(+) = 7,8-dihydrofolate + NADPH + H(+) [RHEA:15009]

Not placed at a step:
Other members. Genes: folK (EKM59_11070, A0A433JGN2)
